Organism: Vreelandella aquamarina. Proteins placed by automatic annotation (unreviewed entries).

Member: ethanolamine ammonia-lyase (EC 4.3.1.7). Genes: eutC (HMEPL2_30950, A0A6F8XG36), eutB (HMEPL2_30940, A0A6F8XGP9)
  ethanolamine = acetaldehyde + NH4(+) [RHEA:15313]

Pathway: ethanolamine degradation (amine and polyamine degradation) in Vreelandella aquamarina.
